Pathway: Flagellar assembly - Constantimarinum furrinae
KEGG pathway alti02040
Organism: Constantimarinum furrinae (Prokaryotes > Bacteria > Bacteroidota > Constantimarinum)
Projected from a reference pathway through KEGG orthologs, so not all of it need apply to this organism.
Only part of this genome's gene assignments is listed here.
Class: Cellular Processes > Cell motility

## Genes
- ALE3EI_1178: RNA polymerase sigma-54 factor [K03092]
